Organism: Galerina marginata CBS 339.88. Proteins placed by automatic annotation (unreviewed entries).

Sub-pathway: alpha-D-mannose 1-phosphate from D-fructose 6-phosphate
Step 1 of 2: mannose-6-phosphate isomerase (EC 5.3.1.8). Genes: GALMADRAFT_249114 (A0A067SW92)
  D-mannose 6-phosphate = D-fructose 6-phosphate [RHEA:12356]
Step 2 of 2: phosphomannomutase (EC 5.4.2.8). Genes: GALMADRAFT_257526 (A0A067SAV2), GALMADRAFT_257531 (A0A067SDD8)
  alpha-D-mannose 1-phosphate = D-mannose 6-phosphate [RHEA:11140]

Pathway: GDP-alpha-D-mannose biosynthesis (nucleotide-sugar biosynthesis) in Galerina marginata CBS 339.88.
